Pathway: Porphyrin metabolism - Megamonas funiformis
KEGG pathway mfun00860
Organism: Megamonas funiformis (Prokaryotes > Bacteria > other Bacillota > Megamonas)
Genes are placed on KEGG's reference pathway by orthology. The organism may not use every step.
Class: Metabolism > Metabolism of cofactors and vitamins

Porphyrins are a group of chemical compounds with the backbone ring structure consisting of four linked pyrrole units. Metal complexes of porphyrins, as well as those of corrinoids with the one-carbon shorter ring structure, play important biological roles. They include iron-containing heme, magnesium-containing chlorophyll, nickel-containing coenzyme F430 and cobalt-containing cobamide (such as vitamin B12 coenzyme) as shown in this map.

[Cobalamin biosynthesis, anaerobic, uroporphyrinogen III => sirohydrochlorin => cobyrinate a,c-diamide (module M00924, complete in this genome)]
1. Uroporphyrinogen III => Precorrin 2. 2 S-Adenosyl-L-methionine + Uroporphyrinogen III <=> 2 S-Adenosyl-L-homocysteine + Precorrin 2 (R03194, EC 2.1.1.107). Catalysed by uroporphyrinogen III methyltransferase / synthase: cobA (GXM21_10230).
2. Precorrin 2 => Sirohydrochlorin. Precorrin 2 + NAD+ <=> Sirohydrochlorin + NADH + H+ (R03947, EC 1.3.1.76). Catalysed by precorrin-2 dehydrogenase: GXM21_10245.
3. Sirohydrochlorin => Cobalt-sirohydrochlorin. Sirohydrochlorin + Cobalt ion <=> Cobalt-sirohydrochlorin + 2 H+ (R05807, EC 4.99.1.3). Catalysed by sirohydrochlorin cobaltochelatase: GXM21_11930.
4. Cobalt-sirohydrochlorin => Cobalt-factor III. Cobalt-sirohydrochlorin + S-Adenosyl-L-methionine <=> Cobalt-factor III + S-Adenosyl-L-homocysteine (R05808, EC 2.1.1.151). Catalysed by precorrin-2/cobalt-factor-2 C20-methyltransferase: cobI (GXM21_11925).
5. Cobalt-factor III => Cobalt-precorrin 4. S-Adenosyl-L-methionine + Cobalt-factor III + Reduced acceptor <=> S-Adenosyl-L-homocysteine + Cobalt-precorrin 4 + Acceptor (R11580, EC 2.1.1.272). Catalysed by precorrin-3B C17-methyltransferase / cobalt-factor III methyltransferase: cobJ (GXM21_01440).
6. Cobalt-precorrin 4 => Cobalt-precorrin 5A. Cobalt-precorrin 4 + S-Adenosyl-L-methionine <=> Cobalt-precorrin 5A + S-Adenosyl-L-homocysteine (R05810, EC 2.1.1.271). Catalysed by precorrin-4/cobalt-precorrin-4 C11-methyltransferase: cobM (GXM21_01430).
7. Cobalt-precorrin 5A => Cobalt-precorrin 5B. Cobalt-precorrin 5A + H2O <=> Cobalt-precorrin 5B + Acetaldehyde (R07772, EC 3.7.1.12). Catalysed by cobalt-precorrin 5A hydrolase: GXM21_01435.
8. Cobalt-precorrin 5B => Cobalt-precorrin 6. Cobalt-precorrin 5B + S-Adenosyl-L-methionine <=> Cobalt-precorrin 6 + S-Adenosyl-L-homocysteine (R07773, EC 2.1.1.195). Catalysed by cobalt-precorrin-5B (C1)-methyltransferase: cbiD (GXM21_01415).
9. Cobalt-precorrin 6 => Cobalt-dihydro-precorrin 6. Cobalt-precorrin 6 + NADH + H+ <=> Cobalt-dihydro-precorrin 6 + NAD+ (R05812, EC 1.3.1.106). Catalysed by precorrin-6A/cobalt-precorrin-6A reductase: GXM21_01445.
10. Cobalt-dihydro-precorrin 6 => Cobalt-precorrin 7. Cobalt-dihydro-precorrin 6 + S-Adenosyl-L-methionine <=> Cobalt-precorrin 7 + S-Adenosyl-L-homocysteine + CO2 (R07774, EC 2.1.1.196). Catalysed by cobalt-precorrin-6B (C15)-methyltransferase: cbiT (GXM21_01425).
11. Cobalt-precorrin 7 => Cobalt-precorrin 8. Cobalt-precorrin 7 + S-Adenosyl-L-methionine <=> Cobalt-precorrin 8 + S-Adenosyl-L-homocysteine (R07775, EC 2.1.1.289). Catalysed by cobalt-precorrin-7 (C5)-methyltransferase: cbiE (GXM21_01420).
12. Cobalt-precorrin 8 <=> Cobyrinate (R05814, EC 5.4.99.60). Catalysed by precorrin-8X/cobalt-precorrin-8 methylmutase: GXM21_01450.
13. Cobyrinate => Cob(II)yrinate a,c diamide. Cobyrinate + 2 L-Glutamine + 2 ATP + 2 H2O <=> Cob(II)yrinate a,c diamide + 2 L-Glutamate + 2 ADP + 2 Orthophosphate (R05815, EC 6.3.5.11). Catalysed by cobyrinic acid a,c-diamide synthase: GXM21_01455.

[Cobalamin biosynthesis, cobyrinate a,c-diamide => cobalamin (module M00122, complete in this genome)]
1. Cob(II)yrinate a,c diamide => Adenosyl cobyrinate a,c diamide. 2 ATP + 2 Cob(II)yrinate a,c diamide + [Reduced NADPH---hemoprotein reductase] <=> 2 Triphosphate + 2 Adenosyl cobyrinate a,c diamide + [Oxidized NADPH---hemoprotein reductase] (R12184, EC 2.5.1.17). Catalysed by cob(I)alamin adenosyltransferase: GXM21_03640; cob(I)alamin adenosyltransferase: cobO (GXM21_11895), GXM21_00540.
2. Adenosyl cobyrinate a,c diamide => Adenosyl cobyrinate hexaamide. Adenosyl cobyrinate a,c diamide + 4 L-Glutamine + 4 ATP + 4 H2O <=> Adenosyl cobyrinate hexaamide + 4 L-Glutamate + 4 Orthophosphate + 4 ADP (R05225, EC 6.3.5.10). Catalysed by adenosylcobyric acid synthase: GXM21_01460.
3. Adenosyl cobyrinate hexaamide => Adenosyl cobinamide. ATP + Adenosyl cobyrinate hexaamide + (R)-1-Aminopropan-2-ol <=> ADP + Orthophosphate + Adenosyl cobinamide (R07302, EC 6.3.1.10). Catalysed by adenosylcobinamide-phosphate synthase: GXM21_11890.
4. Adenosyl cobinamide => Adenosyl cobinamide phosphate. Adenosyl cobinamide + ATP <=> Adenosyl cobinamide phosphate + ADP (R05221, EC 2.7.1.156). Catalysed by adenosylcobinamide kinase / adenosylcobinamide-phosphate guanylyltransferase: cobU (GXM21_01675). Alternatively: Adenosyl cobinamide + GTP <=> Adenosyl cobinamide phosphate + GDP (R06558, EC 2.7.1.156). Catalysed by adenosylcobinamide kinase / adenosylcobinamide-phosphate guanylyltransferase: cobU.
Alternative to steps 3-4: Adenosyl cobyrinate hexaamide => Adenosyl cobinamide phosphate. Adenosyl cobyrinate hexaamide + D-1-Aminopropan-2-ol O-phosphate + ATP <=> Adenosyl cobinamide phosphate + ADP + Orthophosphate (R06529, EC 6.3.1.10). Catalysed by adenosylcobinamide-phosphate synthase: GXM21_11890.
5. Adenosyl cobinamide phosphate => Adenosine-GDP-cobinamide. Adenosyl cobinamide phosphate + GTP <=> Adenosine-GDP-cobinamide + Diphosphate (R05222, EC 2.7.7.62). Catalysed by adenosylcobinamide kinase / adenosylcobinamide-phosphate guanylyltransferase: cobU.
6. New starting compound: Dimethylbenzimidazole => N1-(5-Phospho-alpha-D-ribosyl)-5,6-dimethylbenzimidazole. Nicotinate D-ribonucleotide + Dimethylbenzimidazole <=> Nicotinate + N1-(5-Phospho-alpha-D-ribosyl)-5,6-dimethylbenzimidazole + H+ (R04148, EC 2.4.2.21). Catalysed by nicotinate-nucleotide--dimethylbenzimidazole phosphoribosyltransferase: cobT (GXM21_00115).
7. N1-(5-Phospho-alpha-D-ribosyl)-5,6-dimethylbenzimidazole => alpha-Ribazole. N1-(5-Phospho-alpha-D-ribosyl)-5,6-dimethylbenzimidazole + H2O <=> alpha-Ribazole + Orthophosphate (R04594, EC 3.1.3.73). Catalysed by alpha-ribazole phosphatase: GXM21_01665.
8. Adenosine-GDP-cobinamide + alpha-Ribazole => Cobamide coenzyme. Cobamide coenzyme + GMP <=> Adenosine-GDP-cobinamide + alpha-Ribazole (R05223, EC 2.7.8.26). Catalysed by adenosylcobinamide-GDP ribazoletransferase: cobS (GXM21_01670).

[Heme biosynthesis, archaea, siroheme => heme (module M00847, complete in this genome)]
1. Siroheme => 12,18-Didecarboxysiroheme. Siroheme <=> 12,18-Didecarboxysiroheme + 2 CO2 (R12000, EC 4.1.1.111). Catalysed by siroheme decarboxylase: GXM21_09475, GXM21_09480.
2. 12,18-Didecarboxysiroheme <=> Fe-coproporphyrin III (R12001). Catalysed by Fe-coproporphyrin III synthase: nirJ1 (GXM21_11865).
3. Fe-coproporphyrin III => Heme. Fe-coproporphyrin III + 2 S-Adenosyl-L-methionine <=> Heme + 2 CO2 + 2 5'-Deoxyadenosine + 2 L-Methionine (R12002, EC 1.3.98.6). Catalysed by AdoMet-dependent heme synthase: nirJ2 (GXM21_11860).

[Siroheme biosynthesis, glutamyl-tRNA => siroheme (module M00846, partly present)]
1. L-Glutamyl-tRNA(Glu) => (S)-4-Amino-5-oxopentanoate. L-Glutamyl-tRNA(Glu) + NADPH + H+ <=> (S)-4-Amino-5-oxopentanoate + tRNA(Glu) + NADP+ (R04109, EC 1.2.1.70). Catalysed by glutamyl-tRNA reductase: GXM21_10240.
2. (S)-4-Amino-5-oxopentanoate => 5-Aminolevulinate. 5-Aminolevulinate <=> (S)-4-Amino-5-oxopentanoate (R02272, EC 5.4.3.8). Catalysed by glutamate-1-semialdehyde 2,1-aminomutase: hemL (GXM21_10790).
3. 5-Aminolevulinate => Porphobilinogen. 2 5-Aminolevulinate <=> Porphobilinogen + 2 H2O (R00036, EC 4.2.1.24). Catalysed by porphobilinogen synthase: hemB (GXM21_10225).
4. Porphobilinogen => Hydroxymethylbilane. 4 Porphobilinogen + H2O <=> Hydroxymethylbilane + 4 Ammonia (R00084, EC 2.5.1.61). Catalysed by hydroxymethylbilane synthase: hemC (GXM21_10235).
5. Hydroxymethylbilane => Uroporphyrinogen III. Hydroxymethylbilane <=> Uroporphyrinogen III + H2O (R03165, EC 4.2.1.75). Catalysed by uroporphyrinogen III methyltransferase / synthase: cobA.
6. Uroporphyrinogen III => Precorrin 2. Reaction R03194 (cobA), as in step 1 of module M00924.
7. Precorrin 2 => Sirohydrochlorin. Reaction R03947 (GXM21_10245), as in step 2 of module M00924.
8. Sirohydrochlorin => Siroheme. Reaction R02864. No gene is listed for this step.

[Cobalamin biosynthesis, aerobic, uroporphyrinogen III => precorrin 2 => cobyrinate a,c-diamide (module M00925, partly present)]
1. Uroporphyrinogen III => Precorrin 2. Reaction R03194 (cobA), as in step 1 of module M00924.
2. Precorrin 2 => Precorrin 3A. S-Adenosyl-L-methionine + Precorrin 2 <=> S-Adenosyl-L-homocysteine + Precorrin 3A + H+ (R03948, EC 2.1.1.130). Catalysed by precorrin-2/cobalt-factor-2 C20-methyltransferase: cobI.
3. Precorrin 3A => Precorrin 3B. Reaction R05217. No gene is listed for this step.
4. Precorrin 3B => Precorrin 4. S-Adenosyl-L-methionine + Precorrin 3B <=> S-Adenosyl-L-homocysteine + Precorrin 4 (R05180, EC 2.1.1.131). Catalysed by precorrin-3B C17-methyltransferase / cobalt-factor III methyltransferase: cobJ.
5. Precorrin 4 => Precorrin 5. S-Adenosyl-L-methionine + Precorrin 4 <=> S-Adenosyl-L-homocysteine + Precorrin 5 (R05181, EC 2.1.1.133). Catalysed by precorrin-4/cobalt-precorrin-4 C11-methyltransferase: cobM.
6. Precorrin 5 => Precorrin 6X. Reaction R05219. No gene is listed for this step.
7. Precorrin 6X => Precorrin 6Y. Precorrin 6Y + NADP+ <=> Precorrin 6X + NADPH + H+ (R05150, EC 1.3.1.54). Catalysed by precorrin-6A/cobalt-precorrin-6A reductase: GXM21_01445.
8. Precorrin 6Y => Precorrin 8X. Reaction R05149. No gene is listed for this step.
9. Precorrin 8X <=> Hydrogenobyrinate (R05177, EC 5.4.99.61). Catalysed by precorrin-8X/cobalt-precorrin-8 methylmutase: GXM21_01450.
10. Hydrogenobyrinate => Hydrogenobyrinate a,c diamide. Hydrogenobyrinate + 2 L-Glutamine + 2 ATP + 2 H2O <=> Hydrogenobyrinate a,c diamide + 2 Orthophosphate + 2 L-Glutamate + 2 ADP (R05224, EC 6.3.5.9). Catalysed by cobyrinic acid a,c-diamide synthase: GXM21_01455.
11. Hydrogenobyrinate a,c diamide => Cob(II)yrinate a,c diamide. Reaction R05227. No gene is listed for this step.

[Further reactions]
Cob(I)yrinate a,c diamide => Adenosyl cobyrinate a,c diamide. Cob(I)yrinate a,c diamide + ATP <=> Adenosyl cobyrinate a,c diamide + Triphosphate (R05220, EC 2.5.1.17). Catalysed by cob(I)alamin adenosyltransferase: GXM21_03640; cob(I)alamin adenosyltransferase: cobO, GXM21_00540.
Cob(I)alamin => Cobamide coenzyme. ATP + Cob(I)alamin <=> Triphosphate + Cobamide coenzyme (R01492, EC 2.5.1.17). Catalysed by cob(I)alamin adenosyltransferase: GXM21_03640; cob(I)alamin adenosyltransferase: cobO, GXM21_00540.
L-Threonine => L-Threonine O-3-phosphate. L-Threonine + ATP <=> L-Threonine O-3-phosphate + ADP (R06531, EC 2.7.1.177). Catalysed by L-threonine kinase: GXM21_03750.
L-Threonine O-3-phosphate => D-1-Aminopropan-2-ol O-phosphate. L-Threonine O-3-phosphate <=> D-1-Aminopropan-2-ol O-phosphate + CO2 (R06530, EC 4.1.1.81). Catalysed by threonine-phosphate decarboxylase: GXM21_03755.
Cobinamide => Adenosyl cobinamide. ATP + Cobinamide <=> Triphosphate + Adenosyl cobinamide (R07268, EC 2.5.1.17). Catalysed by cob(I)alamin adenosyltransferase: GXM21_03640; cob(I)alamin adenosyltransferase: cobO, GXM21_00540.

[Compounds on the reference map, across all species]
L-Glutamate; Heme; Glycine; L-Threonine; Cobamide coenzyme; 5-Aminolevulinate; Bilirubin; Biliverdin; Cytochrome c; Cob(II)alamin; Siroheme; Cob(I)alamin; Porphobilinogen; Aquacob(III)alamin; Hydroxymethylbilane; Uroporphyrinogen III; Protoporphyrinogen IX; Hemoglobin; Chlorophyllide; Protoporphyrin; Precorrin 2; Uroporphyrin III; 4,5-Dioxopentanoate; Cyanocobalamin; Protochlorophyllide; L-Glutamyl-tRNA(Glu); Transferrin[Fe(II)]2; Dimethylbenzimidazole; Transferrin[Fe(III)]2; (R)-1-Aminopropan-2-ol; Coproporphyrinogen III; Aminoimidazole ribotide; Magnesium protoporphyrin; (S)-4-Amino-5-oxopentanoate; D-1-Aminopropan-2-ol O-phosphate; Magnesium protoporphyrin monomethyl ester; N1-(5-Phospho-alpha-D-ribosyl)-5,6-dimethylbenzimidazole; Chlorophyll a; Chlorophyll b; Uroporphyrinogen I; Uroporphyrin I; Coproporphyrinogen I; Coproporphyrin I; Coproporphyrin III; Precorrin 3A; Cobyrinate; Cobinamide; alpha-Ribazole; Coenzyme F430; Sirohydrochlorin; Apoferritin; Apotransferrin; Oxyhemoglobin; Myoglobin; Cytochrome a; Catalase; Peroxidase; (3Z)-Phycocyanobilin; Bilirubin beta-diglucuronide; L-Urobilinogen; I-Urobilinogen; D-Urobilinogen; L-Urobilin; Urobilin; D-Urobilin; Pheophytin a; Bacteriopheophytin; (3Z)-Phycoerythrobilin; (3Z)-Phytochromobilin; Precorrin 6Y; Precorrin 6X; Hydrogenobyrinate; Precorrin 3B; Precorrin 4; Precorrin 8X; Precorrin 5; Hydrogenobyrinate a,c diamide; Cob(II)yrinate a,c diamide; Cob(I)yrinate a,c diamide; Adenosyl cobyrinate a,c diamide; Adenosyl cobyrinate hexaamide; Adenosyl cobinamide; Adenosyl cobinamide phosphate; Adenosine-GDP-cobinamide; Bacteriochlorophyll a; Bacteriochlorophyll b; Cobalt-sirohydrochlorin; Cobalt-precorrin 4; Cobalt-precorrin 6; Cobalt-dihydro-precorrin 6; Cobalt-precorrin 8; 15,16-Dihydrobiliverdin; 13(1)-Hydroxy-magnesium-protoporphyrin IX 13-monomethyl ester; 13(1)-Oxo-magnesium-protoporphyrin IX 13-monomethyl ester; Divinylprotochlorophyllide; Divinyl chlorophyllide a; Divinylchlorophyll a; Zn-Bacteriochlorophyll a; L-Threonine O-3-phosphate; Fe2+; Fe3+; Heme A; Heme O; Cobalt-precorrin 5A; Cobalt-precorrin 5B; Cobalt-precorrin 7; 7(1)-Hydroxychlorophyllide a; Chlorophyllide b; Cobalt-factor III; Pheophorbide a; Red chlorophyll catabolite; Pyropheophorbide a; Primary fluorescent chlorophyll catabolite; 7(1)-Hydroxychlorophyll a; 3-Vinylbacteriochlorophyllide a; 3-Hydroxyethylbacteriochlorophyllide a; 3-Hydroxyethylchlorophyllide a; Bacteriochlorophyllide a; Bacteriochlorophyllide b; 8-Ethyl-12-methyl-3-vinylbacteriochlorophyllide d; Bacteriochlorophyllide d; Bacteriochlorophyllide c; Bacteriochlorophyll d; Bacteriochlorophyll c; Ferritin; 5-Oxo-delta-bilirubin; Geranylgeranyl bacteriochlorophyllide a; Fe-coproporphyrin III; 8,12-Diethyl-3-vinylbacteriochlorophyllide d; 12-Ethyl-8-propyl-3-vinylbacteriochlorophyllide d; 12-Ethyl-8-isobutyl-3-vinylbacteriochlorophyllide d; 8-Ethyl-12-methylbacteriochlorophyllide d; 8,12-Diethylbacteriochlorophyllide d; 12-Ethyl-8-propylbacteriochlorophyllide d; 12-Ethyl-8-isobutylbacteriochlorophyllide d; Geranylgeranyl bacteriochlorophyllide b; Nickel-sirohydrochlorin; Nickel-sirohydrochlorin a,c-diamide; 15,17(3)-Seco-F430-17(3)-acid; Bacteriochlorophyllide e; Biliverdin-IX-delta; Biliverdin-IX-beta; 5-Hydroxybenzimidazole; 12,18-Didecarboxysiroheme; Dihydro-heme d1; Heme d1; 5-Methoxybenzimidazole; 5-Methoxy-6-methylbenzimidazole

[Modules complete in this genome]
Cobalamin biosynthesis, cobyrinate a,c-diamide => cobalamin (M00122)
Heme biosynthesis, archaea, siroheme => heme (M00847)
Cobalamin biosynthesis, anaerobic, uroporphyrinogen III => sirohydrochlorin => cobyrinate a,c-diamide (M00924)

[Related pathways]
Purine metabolism; Alanine, aspartate and glutamate metabolism; Glycine, serine and threonine metabolism; Riboflavin metabolism
